L-methionine biosynthesis via salvage pathway in Psychrobacter nivimaris

Class: Amino-acid biosynthesis. Proteins placed by automatic annotation (unreviewed entries).

Sub-pathway: S-methyl-5-thio-alpha-D-ribose 1-phosphate from S-methyl-5'-thioadenosine (phosphorylase route)
Step 1 of 1: S-methyl-5'-thioadenosine phosphorylase (EC 2.4.2.28). Genes: mtnP (FQV37_1979, A0A6N7C282)
  S-methyl-5'-thioadenosine + phosphate = 5-(methylsulfanyl)-alpha-D-ribose 1-phosphate + adenine [RHEA:11852]
